Pathway: Biosynthesis of unsaturated fatty acids - Cryptosporidium hominis
KEGG pathway cho01040
Organism: Cryptosporidium hominis (Eukaryotes > Protists > Alveolates > Apicomplexans)
Derived from the reference map by orthology, which does not show that the pathway is active here.
Class: Metabolism > Lipid metabolism

## Reactions
* Palmitoyl-CoA => 3-Oxostearoyl-CoA + CO2 + CoA. Malonyl-CoA + Palmitoyl-CoA <=> 3-Oxostearoyl-CoA + CoA + CO2 (R07758, EC 2.3.1.199). Catalysed by elongation of very long chain fatty acids protein 6: Chro.80534.
* 3-Hydroxyoctadecanoyl-CoA => (2E)-Octadecenoyl-CoA. 3-Hydroxyoctadecanoyl-CoA <=> (2E)-Octadecenoyl-CoA + H2O (R07760, EC 4.2.1.134). Catalysed by very-long-chain (3R)-3-hydroxyacyl-CoA dehydratase: Chro.30252.
* NADPH + H+ + (2E)-Octadecenoyl-CoA => Stearoyl-CoA. (2E)-Octadecenoyl-CoA + NADPH + H+ <=> Stearoyl-CoA + NADP+ (R07761, EC 1.3.1.93). Catalysed by very-long-chain enoyl-CoA reductase: Chro.20132.
